A KEGG organism pathway
Organism: Magnetospira sp. QH-2 (Prokaryotes > Bacteria > Alphaproteobacteria > Magnetospira)
Projected from a reference pathway through KEGG orthologs, so not all of it need apply to this organism.

[Reaction sequence 1]
1. beta-D-Glucose 6-phosphate => D-Glucono-1,5-lactone 6-phosphate. beta-D-Glucose 6-phosphate + NADP+ <=> D-Glucono-1,5-lactone 6-phosphate + NADPH + H+ (R02736, EC 1.1.1.363, 1.1.1.49). Catalysed by glucose-6-phosphate 1-dehydrogenase: zwf (MGMAQ_0285). Alternatively: beta-D-Glucose 6-phosphate + NAD+ <=> D-Glucono-1,5-lactone 6-phosphate + NADH + H+ (R10907, EC 1.1.1.363). Catalysed by glucose-6-phosphate 1-dehydrogenase: zwf.
2. D-Glucono-1,5-lactone 6-phosphate => 6-Phospho-D-gluconate. D-Glucono-1,5-lactone 6-phosphate + H2O <=> 6-Phospho-D-gluconate (R02035, EC 3.1.1.31). Catalysed by 6-phosphogluconolactonase: pgl (MGMAQ_0287); 6-phosphogluconolactonase: MGMAQ_2613.
3. 6-Phospho-D-gluconate => D-Ribulose 5-phosphate. 6-Phospho-D-gluconate + NADP+ <=> D-Ribulose 5-phosphate + CO2 + NADPH + H+ (R01528, EC 1.1.1.44). Catalysed by 6-phosphogluconate dehydrogenase: gnd (MGMAQ_0286). Alternatively: 6-Phospho-D-gluconate + NAD+ <=> D-Ribulose 5-phosphate + CO2 + NADH + H+ (R10221, EC 1.1.1.343). Catalysed by 6-phosphogluconate dehydrogenase: gnd.

[Reaction sequence 2 (genes listed for only part of it)]
1. beta-D-Glucose 6-phosphate => D-Glucono-1,5-lactone 6-phosphate. Reaction R02736 (zwf), as in step 1 of reaction sequence 1. Alternatively: Reaction R10907 (zwf), as in step 1 of reaction sequence 1.
2. D-Glucono-1,5-lactone 6-phosphate => 6-Phospho-D-gluconate. Reaction R02035 (pgl, MGMAQ_2613), as in step 2 of reaction sequence 1.
3. 6-Phospho-D-gluconate => D-Ribulose 5-phosphate. Reaction R01528 (gnd), as in step 3 of reaction sequence 1. Alternatively: Reaction R10221 (gnd), as in step 3 of reaction sequence 1.
4. D-Ribulose 5-phosphate <=> D-Xylulose 5-phosphate (R01529, EC 5.1.3.1). Catalysed by ribulose-phosphate 3-epimerase: cbbE (MGMAQ_1954).
5. From the product of step 3: D-Ribulose 5-phosphate <=> D-Ribose 5-phosphate. D-Ribose 5-phosphate <=> D-Ribulose 5-phosphate (R01056, EC 5.3.1.6). Catalysed by ribose 5-phosphate isomerase A: rpiA (MGMAQ_1652); ribose 5-phosphate isomerase B: rpiB (MGMAQ_1937).
6. D-Ribose 5-phosphate + D-Xylulose 5-phosphate <=> Sedoheptulose 7-phosphate + D-Glyceraldehyde 3-phosphate. Sedoheptulose 7-phosphate + D-Glyceraldehyde 3-phosphate <=> D-Ribose 5-phosphate + D-Xylulose 5-phosphate (R01641, EC 2.2.1.1). Catalysed by transketolase: MGMAQ_0173, MGMAQ_0174, cbbT (MGMAQ_1849).
7. Sedoheptulose 7-phosphate + D-Glyceraldehyde 3-phosphate <=> D-Erythrose 4-phosphate + D-Fructose 6-phosphate. Reaction R08575. No gene is listed for this step.
8. D-Erythrose 4-phosphate + D-Xylulose 5-phosphate <=> D-Fructose 6-phosphate + D-Glyceraldehyde 3-phosphate. D-Fructose 6-phosphate + D-Glyceraldehyde 3-phosphate <=> D-Erythrose 4-phosphate + D-Xylulose 5-phosphate (R01067, EC 2.2.1.1). Catalysed by transketolase: MGMAQ_0173, MGMAQ_0174, cbbT.
9. D-Fructose 6-phosphate <=> alpha-D-Glucose 6-phosphate. alpha-D-Glucose 6-phosphate <=> D-Fructose 6-phosphate (R13199, EC 5.3.1.9). Catalysed by glucose-6-phosphate isomerase: pgi (MGMAQ_0475).
10. alpha-D-Glucose 6-phosphate <=> beta-D-Glucose 6-phosphate (R02739, EC 5.3.1.9). Catalysed by glucose-6-phosphate isomerase: pgi.

[Reaction sequence 3 (genes listed for only part of it)]
1. D-Ribulose 5-phosphate + Formaldehyde <=> D-arabino-Hex-3-ulose 6-phosphate. Reaction R05338. No gene is listed for this step.
2. D-arabino-Hex-3-ulose 6-phosphate <=> D-Fructose 6-phosphate. Reaction R05339. No gene is listed for this step.
3. D-Fructose 6-phosphate => D-Fructose 1,6-bisphosphate. ATP + D-Fructose 6-phosphate <=> ADP + D-Fructose 1,6-bisphosphate (R00756, EC 2.7.1.11). Catalysed by ATP-dependent phosphofructokinase / diphosphate-dependent phosphofructokinase: pfkA (MGMAQ_1092).
4. D-Fructose 1,6-bisphosphate <=> D-Glyceraldehyde 3-phosphate. D-Fructose 1,6-bisphosphate <=> Glycerone phosphate + D-Glyceraldehyde 3-phosphate (R01068, EC 4.1.2.13). Catalysed by fructose-bisphosphate aldolase, class II: cbbA (MGMAQ_1850).

[Further reactions]
- D-Ribose 5-phosphate <=> 5-Phospho-alpha-D-ribose 1-diphosphate. ATP + D-Ribose 5-phosphate <=> AMP + 5-Phospho-alpha-D-ribose 1-diphosphate (R01049, EC 2.7.6.1). Catalysed by ribose-phosphate pyrophosphokinase: prs (MGMAQ_0292).
- D-Fructose 6-phosphate <=> D-Fructose 1,6-bisphosphate. Diphosphate + D-Fructose 6-phosphate <=> Orthophosphate + D-Fructose 1,6-bisphosphate (R00764, EC 2.7.1.90). Catalysed by ATP-dependent phosphofructokinase / diphosphate-dependent phosphofructokinase: pfkA.
- D-Fructose 1,6-bisphosphate => D-Fructose 6-phosphate. D-Fructose 1,6-bisphosphate + H2O <=> D-Fructose 6-phosphate + Orthophosphate (R00762, EC 3.1.3.11). Catalysed by fructose-1,6-bisphosphatase II / sedoheptulose-1,7-bisphosphatase: glpX (MGMAQ_1762).
- alpha-D-Glucose 6-phosphate <=> beta-D-Fructose 6-phosphate (R02740, EC 5.3.1.9). Catalysed by glucose-6-phosphate isomerase: pgi.
- D-Gluconic acid => 6-Phospho-D-gluconate. ATP + D-Gluconic acid <=> ADP + 6-Phospho-D-gluconate (R01737, EC 2.7.1.12). Catalysed by gluconokinase: idnK (MGMAQ_2619).
- D-Glycerate => 2-Phospho-D-glycerate. D-Glycerate + ATP <=> 2-Phospho-D-glycerate + ADP (R08572, EC 2.7.1.165). Catalysed by glycerate 2-kinase: ttuD (MGMAQ_2337).
- D-Ribose <=> D-Ribose 5-phosphate. ATP + D-Ribose <=> ADP + D-Ribose 5-phosphate (R01051, EC 2.7.1.15). Catalysed by ribokinase: MGMAQ_0886.
- alpha-D-Ribose 1-phosphate <=> D-Ribose 5-phosphate (R01057, EC 5.4.2.2). Catalysed by phosphoglucomutase: pgm (MGMAQ_1539).
- Deoxyribose <=> 2-Deoxy-D-ribose 5-phosphate. 2-Deoxy-D-ribose 5-phosphate + ADP <=> Deoxyribose + ATP (R02750, EC 2.7.1.15). Catalysed by ribokinase: MGMAQ_0886.
- D-Ribose 1,5-bisphosphate => 5-Phospho-alpha-D-ribose 1-diphosphate. D-Ribose 1,5-bisphosphate + ATP <=> 5-Phospho-alpha-D-ribose 1-diphosphate + ADP (R06836, EC 2.7.4.23). Catalysed by ribose 1,5-bisphosphokinase: MGMAQ_0986.

The pathway described above: Pentose phosphate pathway - Magnetospira sp. QH-2
KEGG pathway magq00030
Class: Metabolism > Carbohydrate metabolism

[Modules complete in this genome]
- PRPP biosynthesis, ribose-5P => PRPP (M00005)
- Pentose phosphate pathway, oxidative phase, glucose-6P => ribulose-5P (M00006)
